Tricarboxylic acid cycle in Acinetobacter tianfuensis

Class: Carbohydrate metabolism. Proteins placed by automatic annotation (unreviewed entries).

Sub-pathway: (S)-malate from fumarate
Step 1 of 1: fumarate hydratase (EC 4.2.1.2). Genes: fumC (D7V32_14735, A0A3A8E5W1)
  (S)-malate = fumarate + H2O [RHEA:12460]

Sub-pathway: oxaloacetate from (S)-malate (quinone route)
Step 1 of 1: malate dehydrogenase (quinone) (EC 1.1.5.4). Genes: mqo (D7V32_01700, A0A3A8EGC6)
  (S)-malate + a quinone = a quinol + oxaloacetate [RHEA:46012]

Sub-pathway: isocitrate from oxaloacetate
Step 1 of 2: citrate synthase (unknown stereospecificity) (EC 2.3.3.16); citrate (Si)-synthase (EC 2.3.3.1). Genes: gltA (D7V32_05100, A0A3A8EWN7)
  oxaloacetate + acetyl-CoA + H2O = citrate + CoA + H(+) [RHEA:16845]
Step 1 of 2: citrate synthase (unknown stereospecificity) (EC 2.3.3.16); citrate (Si)-synthase (EC 2.3.3.1); 2-methylcitrate synthase (EC 2.3.3.5). Genes: D7V32_09630 (A0A3A8E8J1), D7V32_10705 (A0A3A8E943)
  oxaloacetate + acetyl-CoA + H2O = citrate + CoA + H(+) [RHEA:16845]
  propanoyl-CoA + oxaloacetate + H2O = (2S,3S)-2-methylcitrate + CoA + H(+) [RHEA:23780]
Step 2 of 2: aconitate hydratase (EC 4.2.1.3); 2-methylisocitrate dehydratase (EC 4.2.1.99). Genes: D7V32_13855 (A0A3A8E446)
  citrate = D-threo-isocitrate [RHEA:10336]
  (2S,3R)-3-hydroxybutane-1,2,3-tricarboxylate = 2-methyl-cis-aconitate + H2O [RHEA:17941]

Sub-pathway: succinate from succinyl-CoA (ligase route)
Step 1 of 1: succinate--CoA ligase (ADP-forming) (EC 6.2.1.5); succinate--CoA ligase (GDP-forming) (EC 6.2.1.4). Genes: sucD (D7V32_05055, A0A3A8EE07), sucC (D7V32_05060, A0A3A8EH82)
  succinate + ATP + CoA = succinyl-CoA + ADP + phosphate [RHEA:17661]
  GTP + succinate + CoA = succinyl-CoA + GDP + phosphate [RHEA:22120]

Not placed at a step:
Other members. Genes: sdhD (D7V32_05090, A0A3A8EVG5)
